Serine biosynthesis in Peptostreptococcus CBA3647

Genome GCF_027125355.1 (Clostridia); 3 of 4 orthologous groups present.

- SerA, Phosphoglycerate dehydrogenase (COG0111; EC 1.1.1.95): O0R46_RS00065 (WP_269311621.1, 312 aa), O0R46_RS09370 (WP_269311477.1, 310 aa)
- SerB, Phosphoserine phosphatase (COG0560; EC 3.1.3.3): O0R46_RS07660 (WP_269311148.1, 248 aa)
- GlyA, Glycine/serine hydroxymethyltransferase (COG0112; EC 2.1.2.1): O0R46_RS09065 (WP_269311418.1, 409 aa)
Not found in this genome: SerC (COG1932)
